Organism: Galbibacter orientalis DSM 19592. Proteins placed by automatic annotation (unreviewed entries).

Sub-pathway: heme O from protoheme
Step 1 of 1: heme o synthase (EC 2.5.1.141). Genes: ctaB (JoomaDRAFT_1718, I3C532)
  heme b + (2E,6E)-farnesyl diphosphate + H2O = Fe(II)-heme o + diphosphate [RHEA:28070]

Pathway: heme O biosynthesis (porphyrin-containing compound metabolism) in Galbibacter orientalis DSM 19592.
